A KEGG organism pathway
Organism: Herpetosiphon aurantiacus (Prokaryotes > Bacteria > Chloroflexota > Herpetosiphon)
Genes are placed on KEGG's reference pathway by orthology. The organism may not use every step.

Genes:
- Haur_4833: single-stranded-DNA-specific exonuclease RecJ [K07462; EC 3.1.-.-]
- Haur_4110: single-strand binding protein [K03111]
- Haur_4370: single-strand binding protein [K03111]
- Haur_4963: single-strand binding protein [K03111]
- Haur_5251: single-strand binding protein/Primosomal replication protein n [K03111]
- Haur_3722: DNA replication and repair protein RecF [K03629]
- Haur_2708: DNA repair protein RecO [K03584]
- Haur_3924: recombination protein RecR [K06187]
- Haur_4194: recA protein [K03553]
- Haur_0069: DNA polymerase I [K02335; EC 2.7.7.7]
- Haur_2516: Holliday junction DNA helicase RuvA [K03550]
- Haur_2295: Holliday junction DNA helicase RuvB [K03551; EC 5.6.2.4]
- Haur_4753: crossover junction endodeoxyribonuclease RuvC [K01159; EC 3.1.21.10]
- Haur_0288: ATP-dependent DNA helicase RecG [K03655; EC 5.6.2.4]
- Haur_3533: putative transcriptional regulator [K03655; EC 5.6.2.4]
- Haur_3613: helicase, RecD/TraA family [K03581; EC 3.1.11.5]
- Haur_3857: DNA polymerase III, alpha subunit [K02337; EC 2.7.7.7]
- Haur_1513: DNA polymerase III, beta subunit [K02338; EC 2.7.7.7]
- Haur_3922: DNA polymerase III, subunits gamma and tau [K02343; EC 2.7.7.7]
- Haur_4260: DNA polymerase III, delta subunit [K02340; EC 2.7.7.7]
- Haur_0791: DNA polymerase III, delta prime subunit [K02341; EC 2.7.7.7]
- Haur_1004: DNA polymerase III, epsilon subunit [K02342; EC 2.7.7.7]
- Haur_4104: primosomal protein N' [K04066; EC 5.6.2.4]

Name of this pathway: Homologous recombination - Herpetosiphon aurantiacus
KEGG pathway hau03440
Class: Genetic Information Processing > Replication and repair

Homologous recombination (HR) is essential for the accurate repair of DNA double-strand breaks (DSBs), potentially lethal lesions. HR takes place in the late S-G2 phase of the cell cycle and involves the generation of a single-stranded region of DNA, followed by strand invasion, formation of a Holliday junction, DNA synthesis using the intact strand as a template, branch migration and resolution. It is investigated that RecA/Rad51 family proteins play a central role. The breast cancer susceptibility protein Brca2 and the RecQ helicase BLM (Bloom syndrome mutated) are tumor suppressors that maintain genome integrity, at least in part, through HR.
